DUMP biosynthesis in Pseudoprevotella muciniphila

Class: Pyrimidine metabolism. Proteins placed by automatic annotation (unreviewed entries).

Sub-pathway: dUMP from dCTP (dUTP route)
Step 2 of 2: dUTP diphosphatase (EC 3.6.1.23). Genes: dut (C7Y71_006180, A0A5P8E6S2)
  dUTP + H2O = dUMP + diphosphate + H(+) [RHEA:10248]
